Pathway: Glycerolipid metabolism - Chlorobium limicola
KEGG pathway cli00561
Organism: Chlorobium limicola (Prokaryotes > Bacteria > Chlorobiota > Chlorobium)
Derived from the reference map by orthology, which does not show that the pathway is active here.
Class: Metabolism > Lipid metabolism

[Reactions]
- 1-Acyl-sn-glycerol 3-phosphate => Phosphatidate. Phosphatidate + CoA <=> 1-Acyl-sn-glycerol 3-phosphate + Acyl-CoA (R02241, EC 2.3.1.51). Catalysed by 1-acyl-sn-glycerol-3-phosphate acyltransferase: Clim_2335, Clim_1625.
- Glycerol => sn-Glycerol 3-phosphate. ATP + Glycerol <=> ADP + sn-Glycerol 3-phosphate (R00847, EC 2.7.1.30). Catalysed by glycerol kinase: Clim_0140.
- Acyl phosphate + sn-Glycerol 3-phosphate => 1-Acyl-sn-glycerol 3-phosphate. Acyl phosphate + sn-Glycerol 3-phosphate <=> 1-Acyl-sn-glycerol 3-phosphate + Orthophosphate (R12241, EC 2.3.1.275). Catalysed by acyl phosphate:glycerol-3-phosphate acyltransferase: Clim_2417.
- D-Glyceraldehyde <=> D-Glycerate. D-Glyceraldehyde + NAD+ + H2O <=> D-Glycerate + NADH + H+ (R01752, EC 1.2.1.3). Catalysed by aldehyde dehydrogenase (NAD+): Clim_2085.
- Acyl-[acyl-carrier protein] => Acyl phosphate. Acyl-[acyl-carrier protein] + Orthophosphate <=> Acyl phosphate + Acyl-carrier protein (R12240, EC 2.3.1.274). Catalysed by phosphate acyltransferase: Clim_0170.
